Cytoskeleton organisation > plastid movement
Zea mays, MapMan bin assignment (MapMan store resource 537)

Identifier: 20.5
Parent bin: Cytoskeleton organisation
Child terms with annotated genes: Cytoskeleton organisation > plastid movement > motility factor (CHUP) (2); Cytoskeleton organisation > plastid movement > accessory motility factor (KAC) (1); Cytoskeleton organisation > plastid movement > actin filament-bundling factor (THRUMIN) (1); Cytoskeleton organisation > plastid movement > actin stability factor (PMI1) (2); Cytoskeleton organisation > plastid movement > actin stability co-factor (PMIR) (4); Cytoskeleton organisation > plastid movement > actin filament reorganisation factor (JAC1) (1); Cytoskeleton organisation > plastid movement > WEB1-PMI2 actin filament reorganisation complex (4)

Cytoskeleton organisation > plastid movement > motility factor (CHUP) (2):
Zm00001d009649, LOC109940240

Cytoskeleton organisation > plastid movement > accessory motility factor (KAC) (1):
LOC100384406

Cytoskeleton organisation > plastid movement > actin filament-bundling factor (THRUMIN) (1):
Zm00001d039270

Cytoskeleton organisation > plastid movement > actin stability factor (PMI1) (2):
LOC103637600, LOC100275421

Cytoskeleton organisation > plastid movement > actin stability co-factor (PMIR) (4):
- Zm00001d020517
- LOC103651675 (Protein PLASTID MOVEMENT IMPAIRED 1-RELATED 1)
- LOC103636230 (Protein PLASTID MOVEMENT IMPAIRED 1-RELATED 1)
- LOC103651267 (Protein PLASTID MOVEMENT IMPAIRED 1-RELATED 1)

Cytoskeleton organisation > plastid movement > actin filament reorganisation factor (JAC1) (1):
- LOC100278637 (J domain-containing protein required for chloroplast accumulation response 1)

Cytoskeleton organisation > plastid movement > WEB1-PMI2 actin filament reorganisation complex (4):
- LOC100194103 (uncharacterized LOC100194103)
- LOC100304438 (uncharacterized LOC100304438)
- LOC100382233 (putative domain of unknown function (DUF827) family)
- LOC103639026 (protein WEAK CHLOROPLAST MOVEMENT UNDER BLUE LIGHT 1)
